Glutamate metabolism in Pseudomonas pohangensis DSM 17875
Subsystem of EMBL GEMs Pseudomonas pohangensis DSM 17875, a genome-scale metabolic model of Pseudomonas pohangensis DSM 17875. It holds 5 reactions and 9 genes.
The model file names no subsystems; reactions are grouped by the subsystem or pathway that their identifiers have in BiGG, VMH, KEGG or MetaCyc, so a group may be only a fragment of its pathway.

reaction | equation | compartment | EC | gene rule | PMID
GLNS: Glutamine synthetase | ATP + L-Glutamate + Ammonium => ADP + L-Glutamine + H+ + Phosphate | cytosol | 6.3.1.2 | WP_090197090.1 or WP_090197591.1 or WP_090199086.1 | -
GLUN: Glutaminase | L-Glutamine + H2O => L-Glutamate + Ammonium | cytosol | 6.3.5.5 | WP_090199111.1 | -
GLUDC: Glutamate Decarboxylase | L-Glutamate + H+ => 4-Aminobutanoate + CO2 | cytosol | 4.1.1.15 | WP_090197723.1 or WP_090199007.1 | -
GLUDxi: Glutamate dehydrogenase  NAD | L-Glutamate + H2O + NAD+ => 2-Oxoglutarate + H+ + NADH + Ammonium | cytosol | 1.4.1.4 | WP_090193202.1 | -
GLUSy: Glutamate synthase (NADPH) | 2-Oxoglutarate + L-Glutamine + H+ + NADPH => 2 L-Glutamate + NADP+ | cytosol | 1.4.1.13 | WP_090196777.1 and WP_090196780.1 | -